Organism: Lactuca sativa
Source: MapMan bin assignment (PLAZA 5.0)

Genes assigned to this bin (1):
- Lsat_1_v5_gn_4_138380

MapMan bin: Cell cycle organisation > mitosis and meiosis > meiotic recombination > meiotic crossover > class II interference-insensitive crossover pathway > MUS81-dependent pathway > MUS81-EME1 Holliday junction cleavage heterodimer > component EME1
Identifier: 13.3.5.5.2.1.1.2
Parent bin: Cell cycle organisation > mitosis and meiosis > meiotic recombination > meiotic crossover > class II interference-insensitive crossover pathway > MUS81-dependent pathway > MUS81-EME1 Holliday junction cleavage heterodimer
